# RNA processing > RNA modification > tRNA methylation > TRM8-TRM82 tRNA guanosine-methyltransferase complex

Organism: Tripterygium wilfordii
Source: MapMan bin assignment (PLAZA 5.0)

RNA processing > RNA modification > tRNA methylation > TRM8-TRM82 tRNA guanosine-methyltransferase complex > component TRM8 (1):
- TWI63G1176

RNA processing > RNA modification > tRNA methylation > TRM8-TRM82 tRNA guanosine-methyltransferase complex > component TRM82 (2):
TWI12G0215, TWI75G1621

Identifier: 16.5.7.3
Parent bin: RNA processing > RNA modification > tRNA methylation
Child terms with annotated genes: RNA processing > RNA modification > tRNA methylation > TRM8-TRM82 tRNA guanosine-methyltransferase complex > component TRM8 (1); RNA processing > RNA modification > tRNA methylation > TRM8-TRM82 tRNA guanosine-methyltransferase complex > component TRM82 (2)
